CMP-3-deoxy-D-manno-octulosonate biosynthesis in Flavobacterium pallidum

Class: Nucleotide-sugar biosynthesis. Proteins placed by automatic annotation (unreviewed entries).

Sub-pathway: CMP-3-deoxy-D-manno-octulosonate from 3-deoxy-D-manno-octulosonate and CTP
Step 1 of 1: 3-deoxy-manno-octulosonate cytidylyltransferase (EC 2.7.7.38). Genes: kdsB (HYN49_13915, A0A2S1SKM2)
  3-deoxy-alpha-D-manno-oct-2-ulosonate + CTP = CMP-3-deoxy-beta-D-manno-octulosonate + diphosphate [RHEA:23448]
